A KEGG organism pathway
Organism: Methylomarinovum tepidoasis (Prokaryotes > Bacteria > other Gammaproteobacteria > Methylomarinovum)
The steps and any description are KEGG's general ones. This genome's genes are matched to them by orthology.
Only part of this genome's gene assignments is listed here.

## Genes
MIN45_P1965: polyribonucleotide nucleotidyltransferase [K00962; EC 2.7.7.8]
MIN45_P0613: crossover junction endodeoxyribonuclease RuvC [K01159; EC 3.1.21.10]
MIN45_P1049: replicative DNA helicase [K02314; EC 5.6.2.3]
MIN45_P2107: DNA primase [K02316; EC 2.7.7.101]
MIN45_P1217: DNA polymerase I [K02335; EC 2.7.7.7]
MIN45_P0222: DNA polymerase III subunit alpha [K02337; EC 2.7.7.7]
MIN45_P0002: DNA polymerase III subunit beta [K02338; EC 2.7.7.7]
MIN45_P1641: DNA polymerase III subunit chi [K02339; EC 2.7.7.7]
MIN45_P0296: DNA polymerase III subunit delta [K02340; EC 2.7.7.7]
MIN45_P0149: DNA polymerase III subunit delta' [K02341; EC 2.7.7.7]
MIN45_P0572: DNA polymerase III subunit epsilon [K02342; EC 2.7.7.7]
MIN45_P1543: DNA polymerase III subunit gamma/tau [K02343; EC 2.7.7.7]
MIN45_P0270: single-strand DNA-binding protein [K03111]
MIN45_P0611: Holliday junction DNA helicase RuvB [K03551; EC 5.6.2.4]
MIN45_P1327: exodeoxyribonuclease V alpha subunit [K03581; EC 3.1.11.5]
MIN45_P1328: exodeoxyribonuclease V beta subunit [K03582; EC 3.1.11.5]
MIN45_P1329: exodeoxyribonuclease V gamma subunit [K03583; EC 3.1.11.5]
MIN45_P2090: ATP-dependent DNA helicase RecQ [K03654; EC 5.6.2.4]
MIN45_P1684: ATP-dependent DNA helicase RecG [K03655; EC 5.6.2.4]
MIN45_P0356: DNA helicase II/ATP-dependent DNA helicase PcrA [K03657; EC 5.6.2.4]
MIN45_P1110: primosomal protein N' [K04066; EC 5.6.2.4]

This pathway is Homologous recombination - Methylomarinovum tepidoasis.
KEGG pathway meiy03440
Class: Genetic Information Processing > Replication and repair

Homologous recombination (HR) is essential for the accurate repair of DNA double-strand breaks (DSBs), potentially lethal lesions. HR takes place in the late S-G2 phase of the cell cycle and involves the generation of a single-stranded region of DNA, followed by strand invasion, formation of a Holliday junction, DNA synthesis using the intact strand as a template, branch migration and resolution. It is investigated that RecA/Rad51 family proteins play a central role. The breast cancer susceptibility protein Brca2 and the RecQ helicase BLM (Bloom syndrome mutated) are tumor suppressors that maintain genome integrity, at least in part, through HR.
